# Pentose phosphate pathway - Renibacterium salmoninarum
KEGG pathway rsa00030
Organism: Renibacterium salmoninarum (Prokaryotes > Bacteria > Actinomycetota > Renibacterium)
Genes are placed on KEGG's reference pathway by orthology. The organism may not use every step.
Class: Metabolism > Carbohydrate metabolism

The pentose phosphate pathway is a process of glucose turnover that produces NADPH as reducing equivalents and pentoses as essential parts of nucleotides. There are two different phases in the pathway. One is irreversible oxidative phase in which glucose-6P is converted to ribulose-5P by oxidative decarboxylation, and NADPH is generated. The other is reversible non-oxidative phase in which phosphorylated sugars are interconverted to generate xylulose-5P, ribulose-5P, and ribose-5P. Phosphoribosyl pyrophosphate (PRPP) formed from ribose-5P is an activated compound used in the biosynthesis of histidine and purine/pyrimidine nucleotides. This pathway map also shows the Entner-Doudoroff pathway where 6-P-gluconate is dehydrated and then cleaved into pyruvate and glyceraldehyde-3P.

Pentose phosphate pathway (Pentose phosphate cycle) (module M00004, complete in this genome):
1) beta-D-Glucose 6-phosphate => D-Glucono-1,5-lactone 6-phosphate. beta-D-Glucose 6-phosphate + NADP+ <=> D-Glucono-1,5-lactone 6-phosphate + NADPH + H+ (R02736, EC 1.1.1.363, 1.1.1.49). Catalysed by glucose-6-phosphate 1-dehydrogenase: RSal33209_2249, RSal33209_1073. Alternatively: beta-D-Glucose 6-phosphate + NAD+ <=> D-Glucono-1,5-lactone 6-phosphate + NADH + H+ (R10907, EC 1.1.1.363). Catalysed by glucose-6-phosphate 1-dehydrogenase: RSal33209_2249, RSal33209_1073.
2) D-Glucono-1,5-lactone 6-phosphate => 6-Phospho-D-gluconate. D-Glucono-1,5-lactone 6-phosphate + H2O <=> 6-Phospho-D-gluconate (R02035, EC 3.1.1.31). Catalysed by 6-phosphogluconolactonase: RSal33209_2251; 6-phosphogluconolactonase: RSal33209_2932.
3) 6-Phospho-D-gluconate => D-Ribulose 5-phosphate. 6-Phospho-D-gluconate + NADP+ <=> D-Ribulose 5-phosphate + CO2 + NADPH + H+ (R01528, EC 1.1.1.44). Catalysed by 6-phosphogluconate dehydrogenase: RSal33209_0003, RSal33209_3326. Alternatively: 6-Phospho-D-gluconate + NAD+ <=> D-Ribulose 5-phosphate + CO2 + NADH + H+ (R10221, EC 1.1.1.343). Catalysed by 6-phosphogluconate dehydrogenase: RSal33209_0003, RSal33209_3326.
4) D-Ribulose 5-phosphate <=> D-Xylulose 5-phosphate (R01529, EC 5.1.3.1). Catalysed by ribulose-phosphate 3-epimerase: RSal33209_2351.
5) From the product of step 3: D-Ribulose 5-phosphate <=> D-Ribose 5-phosphate. D-Ribose 5-phosphate <=> D-Ribulose 5-phosphate (R01056, EC 5.3.1.6). Catalysed by ribose 5-phosphate isomerase B: RSal33209_3275.
6) D-Ribose 5-phosphate + D-Xylulose 5-phosphate <=> Sedoheptulose 7-phosphate + D-Glyceraldehyde 3-phosphate. Sedoheptulose 7-phosphate + D-Glyceraldehyde 3-phosphate <=> D-Ribose 5-phosphate + D-Xylulose 5-phosphate (R01641, EC 2.2.1.1). Catalysed by transketolase: RSal33209_2246.
7) Sedoheptulose 7-phosphate + D-Glyceraldehyde 3-phosphate <=> D-Erythrose 4-phosphate + D-Fructose 6-phosphate (R08575, EC 2.2.1.2). Catalysed by transaldolase: RSal33209_2247.
8) D-Erythrose 4-phosphate + D-Xylulose 5-phosphate <=> D-Fructose 6-phosphate + D-Glyceraldehyde 3-phosphate. D-Fructose 6-phosphate + D-Glyceraldehyde 3-phosphate <=> D-Erythrose 4-phosphate + D-Xylulose 5-phosphate (R01067, EC 2.2.1.1). Catalysed by transketolase: RSal33209_2246.
9) D-Fructose 6-phosphate <=> alpha-D-Glucose 6-phosphate. alpha-D-Glucose 6-phosphate <=> D-Fructose 6-phosphate (R13199, EC 5.3.1.9). Catalysed by glucose-6-phosphate isomerase: RSal33209_2248.
10) alpha-D-Glucose 6-phosphate <=> beta-D-Glucose 6-phosphate (R02739, EC 5.3.1.9). Catalysed by glucose-6-phosphate isomerase: RSal33209_2248.

Formaldehyde assimilation, ribulose monophosphate pathway (module M00345, partly present):
1) D-Ribulose 5-phosphate + Formaldehyde <=> D-arabino-Hex-3-ulose 6-phosphate. Reaction R05338. No gene is listed for this step.
2) D-arabino-Hex-3-ulose 6-phosphate <=> D-Fructose 6-phosphate. Reaction R05339. No gene is listed for this step.
3) D-Fructose 6-phosphate => D-Fructose 1,6-bisphosphate. ATP + D-Fructose 6-phosphate <=> ADP + D-Fructose 1,6-bisphosphate (R00756, EC 2.7.1.11). Catalysed by ATP-dependent phosphofructokinase / diphosphate-dependent phosphofructokinase: RSal33209_0973.
4) D-Fructose 1,6-bisphosphate <=> D-Glyceraldehyde 3-phosphate. D-Fructose 1,6-bisphosphate <=> Glycerone phosphate + D-Glyceraldehyde 3-phosphate (R01068, EC 4.1.2.13). Catalysed by fructose-bisphosphate aldolase, class II: RSal33209_3394.

Further reactions:
2-Dehydro-3-deoxy-6-phospho-D-gluconate <=> D-Glyceraldehyde 3-phosphate + Pyruvate (R05605, EC 4.1.2.14). Catalysed by 2-dehydro-3-deoxyphosphogluconate aldolase / (4S)-4-hydroxy-2-oxoglutarate aldolase: RSal33209_0834.
D-Ribose 5-phosphate <=> 5-Phospho-alpha-D-ribose 1-diphosphate. ATP + D-Ribose 5-phosphate <=> AMP + 5-Phospho-alpha-D-ribose 1-diphosphate (R01049, EC 2.7.6.1). Catalysed by ribose-phosphate pyrophosphokinase: RSal33209_2987.
2-Dehydro-3-deoxy-D-gluconate => 2-Dehydro-3-deoxy-6-phospho-D-gluconate. ATP + 2-Dehydro-3-deoxy-D-gluconate <=> ADP + 2-Dehydro-3-deoxy-6-phospho-D-gluconate (R01541, EC 2.7.1.45). Catalysed by 2-dehydro-3-deoxygluconokinase: RSal33209_0830.
D-Fructose 6-phosphate <=> D-Fructose 1,6-bisphosphate. Diphosphate + D-Fructose 6-phosphate <=> Orthophosphate + D-Fructose 1,6-bisphosphate (R00764, EC 2.7.1.90). Catalysed by ATP-dependent phosphofructokinase / diphosphate-dependent phosphofructokinase: RSal33209_0973.
D-Fructose 1,6-bisphosphate => D-Fructose 6-phosphate. D-Fructose 1,6-bisphosphate + H2O <=> D-Fructose 6-phosphate + Orthophosphate (R00762, EC 3.1.3.11). Catalysed by fructose-1,6-bisphosphatase II: RSal33209_3028.
alpha-D-Glucose 6-phosphate <=> beta-D-Fructose 6-phosphate (R02740, EC 5.3.1.9). Catalysed by glucose-6-phosphate isomerase: RSal33209_2248.
D-Gluconic acid => 6-Phospho-D-gluconate. ATP + D-Gluconic acid <=> ADP + 6-Phospho-D-gluconate (R01737, EC 2.7.1.12). Catalysed by gluconokinase: RSal33209_2015.
D-Ribose <=> D-Ribose 5-phosphate. ATP + D-Ribose <=> ADP + D-Ribose 5-phosphate (R01051, EC 2.7.1.15). Catalysed by ribokinase: RSal33209_3205.
2-Deoxy-D-ribose 5-phosphate <=> D-Glyceraldehyde 3-phosphate. 2-Deoxy-D-ribose 5-phosphate <=> D-Glyceraldehyde 3-phosphate + Acetaldehyde (R01066, EC 4.1.2.4). Catalysed by deoxyribose-phosphate aldolase: RSal33209_2966.
Deoxyribose <=> 2-Deoxy-D-ribose 5-phosphate. 2-Deoxy-D-ribose 5-phosphate + ADP <=> Deoxyribose + ATP (R02750, EC 2.7.1.15). Catalysed by ribokinase: RSal33209_3205.

Modules complete in this genome:
Pentose phosphate pathway (Pentose phosphate cycle) (M00004)
PRPP biosynthesis, ribose-5P => PRPP (M00005)
Pentose phosphate pathway, oxidative phase, glucose-6P => ribulose-5P (M00006)
Pentose phosphate pathway, non-oxidative phase, fructose-6P => ribose-5P (M00007)
